EMBL GEMs Corynebacterium oculi NML 130210, a genome-scale metabolic model of Corynebacterium oculi NML 130210: subsystems with one or two reactions
The model file names no subsystems; reactions are grouped by the subsystem or pathway that their identifiers have in BiGG, VMH, KEGG or MetaCyc, so a group may be only a fragment of its pathway.

1. 3 Hydroxyacyl ACPCoA Transacylase
   (R)-3-Hydroxytetradecanoyl-[acyl-carrier protein] + CoA ⇌ Acyl carrier protein + (R)-3-hydroxytetradecanoyl-coa  (cytosol)
2. 3R  3 Hydroxyacyl CoANADP oxidoreductase, EC 1.1.1.36
   3-Oxotetradecanoyl-CoA + H+ + NADPH ⇌ NADP+ + (R)-3-hydroxytetradecanoyl-coa  (cytosol)
   Genes: WP_055122488.1
Subsystem: PHAs Metabolism

1. 3-oxoadipate CoA-transferase, EC 2.8.3.6
   Succinyl-CoA + 3-Oxoadipate → 3-Oxoadipyl-CoA + Succinate  (cytosol)
Subsystem: Aromatic Compounds Degradation, B Ketoadipate pathway

1. 3-oxoadipyl-CoA thiolase, EC 2.3.1.174
   CoA + 3-Oxoadipyl-CoA → Acetyl-CoA + Succinyl-CoA  (cytosol)
   Genes: WP_055121411.1
Subsystem: Benzoate degradation

1. 4 carboxy 2 hydroxymuconate 6 semialdehyde dehydrogenase, EC 1.2.1.60
   H2O + NAD+ + 2-Hydroxy-5-carboxymethylmuconate-Semialdehyde → 2 H+ + NADH + 5-Carboxymethyl-2-hydroxymuconate  (cytosol)
2. 2-hydroxyhepta-2,4-diene-1,7-dioate isomerase
   2-Hydroxyhepta-2-4-dienedioate ⇌ 2-Oxohept-3-ene-1,7-dioate  (cytosol)
   Genes: WP_055122784.1 or WP_082422261.1
Subsystem: Tyrosine metabolism

1. Phosphoacetylglucosamine mutase, EC 5.4.2.3
   N-Acetyl-D-glucosamine 6-phosphate ⇌ N-Acetyl-D-glucosamine 1-phosphate  (cytosol)
   Genes: WP_055122224.1
Subsystem: Aminosugars metabolism

1. Acetolactate decarboxylase, EC 4.1.1.5
   (S)-2-Acetolactate + H+ → CO2 + R Acetoin  (cytosol)
   Genes: WP_055122887.1
Subsystem: Carbohydrate Metabolism

1. Acetoin dehydrogenase, EC 1.1.1.303
   NAD+ + R Acetoin → H+ + NADH + Diacetyl  (cytosol)
   Genes: WP_055122052.1
2. HCO3 equilibration reaction, EC 4.2.1.1
   CO2 + H2O ⇌ H+ + Bicarbonate  (cytosol)
   Genes: WP_055123204.1 (can also be spontaneous)
Subsystem: Butanoate metabolism

1. Deoxycytidine kinase, EC 2.7.1.145, 2.7.1.213, 2.7.1.74
   ATP + Deoxycytidine → ADP + DCMP + H+  (cytosol)
Subsystem: Nucleotides and nucleic acids

1. 4 amino 5 hydroxymethyl 2 methylpyrimidine synthetase
   5-amino-1-(5-phospho-D-ribosyl)imidazole + 2 H+ → 4-Amino-5-hydroxymethyl-2-methylpyrimidine + Glycolaldehyde + Phosphate  (cytosol)
   Genes: WP_055123180.1
Subsystem: Thiamine metabolism

1. Phosphoribosylaminoimidazole carboxylase, EC 4.1.1.21
   5-amino-1-(5-phospho-D-ribosyl)imidazole + CO2 ⇌ 5-amino-1-(5-phospho-D-ribosyl)imidazole-4-carboxylate + H+  (cytosol)
   Genes: (WP_055122139.1 and WP_055122149.1) or (WP_055122148.1 and WP_055122149.1)
Subsystem: IMP Biosynthesis

1. Alcohol dehydrogenase  glycerol  NADP, EC 1.1.1.72
   D-Glyceraldehyde + H+ + NADPH → Glycerol + NADP+  (cytosol)
   Genes: WP_055121310.1
Subsystem: Glycerolipid metabolism

1. Methylglyoxal synthase, EC 4.2.3.3
   Dihydroxyacetone phosphate → Methylglyoxal + Phosphate  (cytosol)
   Genes: none (spontaneous)
2. Aldose reductase (methylglyoxal), EC 1.1.1.-
   H+ + Methylglyoxal + NADPH → Acetol + NADP+  (cytosol)
   Genes: WP_082422258.1
Subsystem: Methylglyoxal Metabolism

1. S-adenosylmethione:2-demthylmenaquinone methyltransferase (menaquinone 8)
   2-Demethylmenaquinone 8 + S-Adenosyl-L-methionine + H+ → S-Adenosyl-L-homocysteine + Menaquinol 8  (cytosol)
   Genes: WP_055122295.1
Subsystem: Ubiquinone Biosynthesis

1. Betaine-aldehyde dehydrogenase, EC 1.2.1.8
   Betaine aldehyde + H2O + NAD+ → Glycine betaine + 2 H+ + NADH  (cytosol)
   Genes: WP_055122846.1
2. Glycine-cleavage complex, EC 1.4.4.2
   Glycine + H+ + Lipoylprotein → CO2 + S Aminomethyldihydrolipoylprotein  (cytosol)
   Genes: WP_082422105.1
Subsystem: Glycine, serine and threonine metabolism

1. Betaine-aldehyde dehydrogenase, EC 1.2.1.8
   Betaine aldehyde + H2O + NADP+ → Glycine betaine + 2 H+ + NADPH  (cytosol)
   Genes: WP_055122846.1
Subsystem: Alternate Carbon and Nitrogen source, Amines and Polyamines Metabolism

1. Choline dehydrogenase, EC 1.1.1.1
   Choline + NAD+ → Betaine aldehyde + H+ + NADH  (cytosol)
   Genes: WP_055122845.1
Subsystem: Other Amino Acid Metabolism

1. Cyanate transport via proton symport
   Cyanate [extracellular space] + H+ [extracellular space] → Cyanate [cytosol] + H+ [cytosol]
   Genes: WP_055122736.1
Subsystem: Putative Transporters

1. DCTP deaminase, EC 3.5.4.13
   CTP + H+ + H2O → Ammonium + UTP  (cytosol)
   Genes: WP_055123331.1
Subsystem: Pyrimidine metabolism

1. Dihydroneopterin aldolase
   Dihydroneopterin → Glycolaldehyde + 2 Amino 4 hydroxy 6 hydroxymethyl 7 8 dihydropteridine  (cytosol)
2. PABB, EC 2.6.1.85
   Chorismate + Ammonium → 4-amino-4-deoxychorismate + H2O  (cytosol)
   Genes: WP_069723620.1
Subsystem: Folate biosynthesis

1. DHORD3, EC 1.3.3.1
   (S)-Dihydroorotate + Menaquinone 6 ⇌ Orotate + Menaquinol 6  (cytosol)
   Genes: WP_055121891.1
Subsystem: UTP/CTP de novo Synthesis

1. GTP cyclohydrolase II
   GTP + 3 H2O → Formate + 2 H+ + Diphosphate + 2 5 Diamino 6 hydroxy 4 5 phosphoribosylamino pyrimidine  (cytosol)
   Genes: WP_055122025.1
2. Diaminohydroxyphosphoribosylaminopyrimidine deaminase
   H+ + H2O + 2 5 Diamino 6 hydroxy 4 5 phosphoribosylamino pyrimidine → 5-Amino-6-(5'-phosphoribosylamino)uracil + Ammonium  (cytosol)
   Genes: WP_055121840.1
Subsystem: Riboflavin metabolism

1. Fatty acid  CoA ligase  tetradecanoate
   ATP + CoA + Tetradecanoate (n-C14:0) → AMP + Diphosphate + Tetradecanoyl-CoA (n-C14:0CoA)  (cytosol)
   Genes: WP_055121413.1 or WP_055122362.1
Subsystem: Fatty Acid Degradation

1. FADOX
   FADH2 + Menaquinone 6 → FAD + Menaquinol 6  (cytosol)
Subsystem: Respiratory chain

1. FORAMD, EC 3.5.1.49
   H2O + Formamide → Formate + Ammonium  (cytosol)
2. Maltodextrin glucosidase  dextrin
   2 H2O + Dextrin → 2 D-Glucose  (cytosol)
   Genes: WP_055122201.1
Subsystem: Carbohydrates and related molecules

1. Fumarate reductase / succinate dehydrogenase (irreversible) (periplasmic, membrane potential dissipating)
   Menaquinone 8 [cytosol] + Succinate [cytosol] + 2 H+ [periplasm] → Fumarate [cytosol] + 2 H+ [cytosol] + Menaquinol 8 [cytosol]
   Genes: WP_055122372.1 and WP_055122373.1 and WP_055122374.1
Subsystem: Central Metabolism

1. Glycine cleavage complex, EC 2.1.2.10
   5,6,7,8-Tetrahydrofolate + S Aminomethyldihydrolipoylprotein → 5,10-Methylenetetrahydrofolate + Ammonium + Dihydrolipolprotein  (cytosol)
   Genes: WP_055121546.1
Subsystem: One carbon pool by folate

1. Glycolate oxidase, EC 1.1.3.15
   Glycolate + O2 → Glyoxylate + Hydrogen peroxide  (cytosol)
   Genes: WP_055121448.1
Subsystem: Glyoxylate and dicarboxylate metabolism

1. HSDx, EC 1.1.1.3
   L-Homoserine + NAD+ ⇌ L-Aspartate 4-semialdehyde + H+ + NADH  (cytosol)
   Genes: WP_055122922.1
Subsystem: Glycine, serine, alanine, and threonine metabolism

1. Ferredoxin NADPH linked hydrogenase
   2 H2 + NADP+ + Ferredoxin (oxidized form 4:2) ⇌ 3 H+ + NADPH + Ferredoxin (reduced form 4:2)  (cytosol)
Subsystem: Energy Metabolism

1. Potassium transport out via proton antiport
   Potassium [cytosol] + H+ [extracellular space] → H+ [cytosol] + Potassium [extracellular space]
   Genes: WP_055123236.1 or WP_055123237.1 or WP_055123238.1
Subsystem: Channel-type facilitator

1. Alpha glucosidase, EC 3.2.1.20
   H2O + Maltose → 2 D-Glucose  (cytosol)
   Genes: WP_055122201.1
Subsystem: Starch and sucrose metabolism

1. Mannose 1 phosphate guanylyltransferase, EC 2.7.7.13
   GTP + H+ + D-Mannose 1-phosphate → GDP-D-mannose + Diphosphate  (cytosol)
   Genes: WP_055122143.1
Subsystem: Fructose and mannose metabolism

1. 2C-methyl-D-erythritol 2,4 cyclodiphosphate dehydratase
   2-C-methyl-D-erythritol 2,4-cyclodiphosphate + H+ + Ferredoxin (reduced form 4:2) → 1-hydroxy-2-methyl-2-(E)-butenyl 4-diphosphate + H2O + Ferredoxin (oxidized form 4:2)  (cytosol)
   Genes: WP_055121688.1
2. Phosphopantothenate-cysteine ligase, EC 6.3.2.5
   D-4'-Phosphopantothenate + CTP + L-Cysteine → N-((R)-4-Phosphopantothenoyl)-L-cysteine + CDP + H+ + Phosphate  (cytosol)
   Genes: WP_055121830.1
Subsystem: Vitamins and Cofactor Biosynthesis

1. NAPRTase, EC 2.4.2.11
   H+ + Nicotinate + 5-Phospho-alpha-D-ribose 1-diphosphate → Nicotinate D-ribonucleotide + Diphosphate  (cytosol)
   Genes: WP_055121976.1
Subsystem: Nicotinate and nicotinamide metabolism

1. Ammomnium proton dissociation
   H+ + Ammonia ⇌ Ammonium  (cytosol)
   Genes: none (spontaneous)
Subsystem: Other

1. Nucleoside-triphosphatase (ATP), EC 3.6.4.9
   ATP + H2O → ADP + H+ + Phosphate  (cytosol)
   Genes: WP_055121904.1 or WP_055122126.1 or WP_055123302.1
2. ATP maintenance requirement, EC 3.6.1.15, 3.6.1.3, 3.6.1.5
   ATP + H2O → ADP + H+ + Phosphate  (cytosol)
   Genes: none (spontaneous)
Subsystem: Biomass and maintenance functions

1. Pyruvate dehydrogenase (lipoamide), EC 1.2.4.1
   H+ + Pyruvate + Lipoamide → CO2 + S-Acetyldihydrolipoamide  (cytosol)
   Genes: WP_055122375.1
2. Pyruvate dehydrogenase (dihydrolipoamide) reversible, EC 2.3.1.12
   CoA + S-Acetyldihydrolipoamide ⇌ Acetyl-CoA + Dihydrolipoamide  (cytosol)
Subsystem: Gluconeogenesis

1. Polyphosphate kinase
   ATP + Diphosphate → ADP + Inorganic triphosphate  (cytosol)
   Genes: WP_055122753.1
2. Polyphosphate kinase
   ATP + Phosphate → ADP + Diphosphate  (cytosol)
   Genes: WP_055122753.1
Subsystem: Respiration

1. 4'-Phosphopantothenate:L-cysteine ligase, EC 6.3.2.5
   D-4'-Phosphopantothenate + ATP + L-Cysteine → N-((R)-4-Phosphopantothenoyl)-L-cysteine + AMP + H+ + Diphosphate  (cytosol)
   Genes: WP_055121830.1
Subsystem: CoA Biosynthesis

1. Sulfate adenylyltransferase, EC 2.7.7.4
   ATP + H+ + Sulfate → Adenosine 5'-phosphosulfate + Diphosphate  (cytosol)
   Genes: WP_055123316.1 and WP_082422300.1
Subsystem: Nucleotides

1. SHCHCS
   Isochorismate + Succinic semialdehyde → 2-Succinyl-6-hydroxy-2,4-cyclohexadiene-1-carboxylate + Pyruvate  (cytosol)
   Genes: WP_055122298.1
2. SHCHF2
   Fe2+ + Sirohydrochlorin 2 → 2 H+ + Siroheme  (cytosol)
   Genes: WP_055121697.1
Subsystem: Cofactor Metabolism

1. Serine-pyruvate aminotransferase, EC 2.6.1.51
   Pyruvate + L-Serine ⇌ L-Alanine + Hydroxypyruvate  (cytosol)
Subsystem: Alanine, aspartate and glutamate metabolism

1. Succinyl-coA reductase (NADPH), EC 1.2.1.76
   H+ + NADPH + Succinyl-CoA ⇌ CoA + NADP+ + Succinic semialdehyde  (cytosol)
   Genes: WP_055122672.1
Subsystem: Oxidoreduction of electron transfer metabolites

1. Succinate:fumarate antiporter
   Succinate [cytosol] + Fumarate [extracellular space] ⇌ Fumarate [cytosol] + Succinate [extracellular space]
   Genes: WP_055121900.1
Subsystem: FUM transport

1. Hydrogen peroxide reductase (thioredoxin), EC 1.11.1.16
   Hydrogen peroxide + Reduced thioredoxin → 2 H2O + Oxidized thioredoxin  (cytosol)
   Genes: (WP_055121335.1 and WP_055122417.1) or (WP_055121335.1 and WP_055122615.1)
Subsystem: Cofactor and Prosthetic Group Metabolism

1. Tryptophan transaminase, EC 2.6.1.27
   2-Oxoglutarate + L-Tryptophan ⇌ L-Glutamate + Indolepyruvate  (cytosol)
   Genes: WP_055121417.1 or WP_055121462.1
Subsystem: Tryptophan metabolism

1. Urease, EC 3.5.1.5
   2 H+ + H2O + Urea → CO2 + 2 Ammonium  (cytosol)
   Genes: (WP_055122337.1 and WP_055122338.1 and WP_055122339.1) or (WP_055122333.1 and WP_055122334.1 and WP_055122335.1 and WP_055122336.1 and WP_055122337.1 and WP_055122338.1 and WP_055122339.1)
Subsystem: UREA CYCLE